Ligand: celsr3
Organism: Xenopus tropicalis

Receptors in cell-cell communication lists:
1. celsr3: listed by ConnectomeDB2025; inferred from the human pair; PMID 17618280